Nitrate reduction (assimilation) in Methyloglobulus morosus KoM1

Class: Nitrogen metabolism. Proteins placed by automatic annotation (unreviewed entries).

Other members. Genes: nirB (MGMO_128c00090, V5BZ33)
